Tyrosine, Tryptophan, and Phenylalanine Metabolism in Thiothrix lacustris DSM 21227
Subsystem of EMBL GEMs Thiothrix lacustris DSM 21227, a genome-scale metabolic model of Thiothrix lacustris DSM 21227. It holds 20 reactions and 20 genes.
The model file names no subsystems; reactions are grouped by the subsystem or pathway that their identifiers have in BiGG, VMH, KEGG or MetaCyc, so a group may be only a fragment of its pathway.

1. 3-deoxy-D-arabino-heptulosonate 7-phosphate synthetase, EC 2.5.1.54
   D-Erythrose 4-phosphate + H2O + Phosphoenolpyruvate => 2-Dehydro-3-deoxy-D-arabino-heptonate 7-phosphate + Phosphate  (cytosol)
   Genes: WP_028489785.1

2. 3-dehydroquinate synthase, EC 4.2.3.4
   2-Dehydro-3-deoxy-D-arabino-heptonate 7-phosphate => 3-Dehydroquinate + Phosphate  (cytosol)
   Genes: WP_028489372.1

3. 3-dehydroquinate dehydratase, irreversible, EC 4.2.1.10
   3-Dehydroquinate => 3-Dehydroshikimate + H2O  (cytosol)
   Genes: WP_028489133.1

4. Shikimate dehydrogenase, EC 1.1.1.282
   3-Dehydroshikimate + H+ + NADPH <=> NADP+ + Shikimate  (cytosol)
   Genes: WP_028487477.1

5. Shikimate kinase, EC 2.7.1.71
   ATP + Shikimate => ADP + H+ + Shikimate 5-phosphate  (cytosol)
   Genes: WP_028489373.1

6. 3-phosphoshikimate 1-carboxyvinyltransferase, EC 2.5.1.19
   Phosphoenolpyruvate + Shikimate 5-phosphate <=> 5-O-(1-Carboxyvinyl)-3-phosphoshikimate + Phosphate  (cytosol)
   Genes: WP_028489167.1

7. Chorismate synthase, EC 4.2.3.5
   5-O-(1-Carboxyvinyl)-3-phosphoshikimate => Chorismate + Phosphate  (cytosol)
   Genes: WP_028490321.1

8. Anthranilate synthase, EC 4.1.3.27
   Chorismate + L-Glutamine => Anthranilate + L-Glutamate + H+ + Pyruvate  (cytosol)
   Genes: WP_028487892.1 or (WP_028487629.1 and WP_038140085.1) or (WP_028489903.1 and WP_038140085.1)

9. Anthranilate phosphoribosyltransferase, EC 2.4.2.18
   Anthranilate + 5-Phospho-alpha-D-ribose 1-diphosphate => Diphosphate + N-(5-Phospho-D-ribosyl)anthranilate  (cytosol)
   Genes: WP_028487892.1 or WP_028489036.1

10. Phosphoribosylanthranilate isomerase (irreversible), EC 5.3.1.24
   N-(5-Phospho-D-ribosyl)anthranilate => 1-(2-Carboxyphenylamino)-1-deoxy-D-ribulose 5-phosphate  (cytosol)
   Genes: WP_084260501.1

11. Indole-3-glycerol-phosphate synthase, EC 4.1.1.48
   1-(2-Carboxyphenylamino)-1-deoxy-D-ribulose 5-phosphate + H+ => C'-(3-Indolyl)-glycerol 3-phosphate + CO2 + H2O  (cytosol)
   Genes: WP_028489037.1

12. Tryptophan synthase (indoleglycerol phosphate), EC 4.2.1.20
   C'-(3-Indolyl)-glycerol 3-phosphate + L-Serine => Glyceraldehyde 3-phosphate + H2O + L-Tryptophan  (cytosol)
   Genes: WP_028490118.1 and WP_028490119.1

13. Tryptophan synthase (indoleglycerol phosphate), EC 4.2.1.20
   C'-(3-Indolyl)-glycerol 3-phosphate => Glyceraldehyde 3-phosphate + Indole  (cytosol)
   Genes: WP_028490119.1

14. Tryptophan synthase (indole), EC 4.2.1.20
   Indole + L-Serine => H2O + L-Tryptophan  (cytosol)
   Genes: WP_028490118.1

15. Phenylalanine transaminase, EC 2.6.1.9
   2-Oxoglutarate + L-Phenylalanine <=> L-Glutamate + Phenylpyruvate  (cytosol)
   Genes: WP_028487491.1 or WP_028489169.1 or WP_028489329.1

16. Tyrosine transaminase, EC 2.6.1.1, 2.6.1.5, 2.6.1.57
   2-Oxoglutarate + L-Tyrosine <=> 3-(4-Hydroxyphenyl)pyruvate + L-Glutamate  (cytosol)
   Genes: WP_028487491.1 or WP_028489169.1

17. Indolepyruvate ferredoxin oxidoreductase (hydroxyphenylpyvurate)
   3-(4-Hydroxyphenyl)pyruvate + CoA + Ferredoxin (oxidized form 4:2) <=> CO2 + H+ + 4 Hydroxyphenylacetyl CoA C29H42N7O18P3S + Ferredoxin (reduced form 4:2)  (cytosol)

18. Chorismate mutase, EC 5.4.99.5
   Chorismate => Prephenate  (cytosol)
   Genes: WP_051543137.1

19. Prephenate dehydrogenase, EC 1.3.1.12
   NAD+ + Prephenate => 3-(4-Hydroxyphenyl)pyruvate + CO2 + NADH  (cytosol)
   Genes: WP_028489167.1

20. Prephenate dehydratase, EC 4.2.1.91
   H+ + Prephenate => CO2 + H2O + Phenylpyruvate  (cytosol)
   Genes: WP_051543137.1